MapMan bin: Amino acid metabolism > degradation > lysine > D-2-hydroxyglutarate synthase
Species: Ananas comosus
Database: MapMan bin assignment (PLAZA 5.0)
Identifier: 4.2.4.3
Parent bin: Amino acid metabolism > degradation > lysine

Genes assigned to this bin (1):
- LOC109716090 (uncharacterized LOC109716090)
